One subsystem of Gut microbiome atlas model msp_0782, a genome-scale metabolic model of Candidatus Gastranaerophilales bacterium MH 37 & HUM 20 / Melainabacteria sp. 35 41 (metagenomic species pangenome msp_0782): 3 reactions.
The model file names no subsystems; reactions are grouped by the subsystem or pathway that their identifiers have in BiGG, VMH, KEGG or MetaCyc, so a group may be only a fragment of its pathway.

- L-Aspartate + H+ => CO2 + beta-Alanine in the cytosol. L-Aspartate 1-carboxy-lyase (EC 4.1.1.11, 4.1.1.15), no gene assigned.
- ATP + beta-Alanine + Pantoate => PPi + AMP + PAN in the cytosol. (R)-Pantoate:beta-alanine ligase (AMP-forming) (EC 6.3.2.1), no gene assigned.
- H2O + NAD + 3-Aminopropanal => NADH + 2 H+ + beta-Alanine in the cytosol. beta-Aminopropion aldehyde:NAD+ oxidoreductase (EC 1.2.1.3), no gene assigned.

Subsystem: beta-Alanine metabolism